Organism: Aphis glycines. Proteins placed by automatic annotation (unreviewed entries).

Sub-pathway: protoheme from protoporphyrin-IX
Step 1 of 1: protoporphyrin ferrochelatase (EC 4.98.1.1). Genes: AGLY_007809 (A0A6G0TN88)
  heme b + 2 H(+) = protoporphyrin IX + Fe(2+) [RHEA:22584]

Pathway: protoheme biosynthesis (porphyrin-containing compound metabolism) in Aphis glycines.
